MapMan bin: RNA biosynthesis > transcriptional regulation > transcription factor (BBR/BPC)
Species: Carica papaya
Database: MapMan bin assignment (PLAZA 5.0)
Identifier: 15.5.32
Parent bin: RNA biosynthesis > transcriptional regulation

Genes assigned to this bin (2):
- Cpa.g.sc150.9
- Cpa.g.sc2.121
